Tetrahydrofolate biosynthesis in Frondihabitans australicus

Class: Cofactor biosynthesis. Proteins placed by automatic annotation (unreviewed entries).

Sub-pathway: 2-amino-4-hydroxy-6-hydroxymethyl-7,8-dihydropteridine diphosphate from 7,8-dihydroneopterin triphosphate
Step 3 of 4: dihydroneopterin aldolase (EC 4.1.2.25). Genes: C8E83_2854 (A0A495II97)
  7,8-dihydroneopterin = 6-hydroxymethyl-7,8-dihydropterin + glycolaldehyde [RHEA:10540]
Step 4 of 4: 2-amino-4-hydroxy-6-hydroxymethyldihydropteridine diphosphokinase (EC 2.7.6.3). Genes: C8E83_2853 (A0A495II86)
  6-hydroxymethyl-7,8-dihydropterin + ATP = (7,8-dihydropterin-6-yl)methyl diphosphate + AMP + H(+) [RHEA:11412]

Not placed at a step:
Other members. Genes: C8E83_3398 (A0A495IJT9)
